Glutathione metabolism in Serratia plymuthica (strain AS9)
Subsystem of Path2Models BMID000000141163, a genome-scale metabolic model of Serratia plymuthica (strain AS9). It holds 17 reactions and 23 genes.
The model assigns no subsystems; reactions are grouped by the KEGG pathway of their KEGG reaction, so a group may be only a fragment of its pathway. Arrows are two-way because the pipeline did not curate directions.

1. D-glucose-6-phosphate:NADP+ 1-oxidoreductase (MNXR2456_i), EC 1.1.1.49
   H(+) + 6-O-phosphono-D-glucono-1,5-lactone + NADPH ⇌ NADP(+) + beta-D-glucose 6-phosphate(2-)  (intracellular)
   Genes: zwf

2. 6-phospho-D-gluconate:NADP+ 2-oxidoreductase (decarboxylating) (MNXR2793_i), EC 1.1.1.-, 1.1.1.44
   CO(2) + D-ribulose 5-phosphate(2-) + NADPH ⇌ 6-phosphonatooxy-D-gluconate + NADP(+)  (intracellular)
   Genes: gndA

3. Isocitrate:NADP+ oxidoreductase (decarboxylating) (MNXR31729_i), EC 1.1.1.42
   CO(2) + 2-oxoglutarate + NADPH ⇌ NADP(+) + isocitrate(3-)  (intracellular)
   Genes: icd

4. glutathione:NADP+ oxidoreductase (MNXR2826_i), EC 1.6.4.2, 1.8.1.7
   H(+) + glutathione disulfide(2-) + NADPH ⇌ NADP(+) + 2 glutathione  (intracellular)
   Genes: gorA

5. glutathione:hydrogen-peroxide oxidoreductase (MNXR2828_i), EC 1.11.1.9
   hydrogen peroxide + 2 glutathione ⇌ glutathione disulfide(2-) + 2 H2O  (intracellular)
   Genes: SERAS9_RS10525 or SERAS9_RS10620

6. gamma-L-glutamyl-L-cysteine:glycine ligase (ADP-forming) (MNXR2832_i), EC 6.3.2.3
   H(+) + glutathione + ADP + phosphate ⇌ glycine + ATP + L-gamma-glutamyl-L-cysteinate(1-)  (intracellular)
   Genes: gshB

7. L-glutamate:L-cysteine gamma-ligase (ADP-forming) (MNXR32879_i), EC 6.3.2.2
   H(+) + L-gamma-glutamyl-L-cysteinate(1-) + ADP + phosphate ⇌ ATP + L-cysteine zwitterion + L-glutamate  (intracellular)
   Genes: gshA

8. L-cysteinylglycine dipeptidase (MNXR718_i), EC 3.4.11.1, 3.4.11.2, 3.4.11.23, 3.4.13.-, 3.4.13.18, 3.4.13.3
   H2O + L-cysteinylglycine ⇌ glycine + L-cysteine zwitterion  (intracellular)
   Genes: pepN or pepA or pepB or pepD

9. R04951 (MNXR15854_i), EC 3.4.11.1, 3.4.11.2, 3.4.11.23, 3.4.13.-
   H2O + R-S-Cysteinylglycine ⇌ S-alkyl-L-cysteine + glycine  (intracellular)
   Genes: pepN or pepA or pepB or pepD

10. (5-Glutamyl)-peptide:amino-acid 5-glutamyltransferase (MNXR48635_i), EC 2.3.2.2
   H2O + R-S-Glutathione ⇌ H(+) + R-S-Cysteinylglycine + L-glutamate  (intracellular)
   Genes: SERAS9_RS04380 or ggt

11. glutathione gamma-glutamylaminopeptidase (MNXR31648_i), EC 2.3.2.2, 3.4.11.4, 3.4.19.13
   H2O + glutathione ⇌ L-cysteinylglycine + L-glutamate  (intracellular)
   Genes: SERAS9_RS04380 or ggt

12. glutathione:L-amino-acid 5-glutamyltransferase (MNXR54737_i), EC 2.3.2.2
   H(+) + an L-amino acid + glutathione ⇌ 5-L-glutamyl amino acid + L-cysteinylglycine  (intracellular)
   Genes: SERAS9_RS04380 or ggt

13. RX:glutathione R-transferase (MNXR51629_i), EC 2.5.1.18
   hexyl group + R-S-Glutathione ⇌ glutathione + RX  (intracellular)
   Genes: SERAS9_RS07185 or SERAS9_RS07590 or gstA or gstA or SERAS9_RS15785 or yfcG or SERAS9_RS21445 or SERAS9_RS22665

14. L-ornithine carboxy-lyase (putrescine-forming) (MNXR3986_i), EC 4.1.1.17
   H(+) + L-ornithinium(1+) ⇌ putrescine + CO(2)  (intracellular)
   Genes: speF

15. S-adenosylmethioninamine:putrescine 3-aminopropyltransferase (MNXR4892_i), EC 2.5.1.16
   H(+) + spermidine(3+) + 5'-S-methyl-5'-thioadenosine ⇌ putrescine + S-adenosylmethioninaminium  (intracellular)
   Genes: speE

16. S-adenosylmethioninamine:spermidine 3-aminopropyltransferase (MNXR4895_i), EC 2.5.1.16, 2.5.1.22
   H(+) + 5'-S-methyl-5'-thioadenosine + spermine(4+) ⇌ spermidine(3+) + S-adenosylmethioninaminium  (intracellular)
   Genes: speE

17. S-adenosylmethioninamine:cadaverine 3-aminopropyltransferase (MNXR60752_i), EC 2.5.1.16
   H(+) + 5'-S-methyl-5'-thioadenosine + aminopropylcadaverine ⇌ S-adenosylmethioninaminium + cadaverine  (intracellular)
   Genes: speE

Genes: gndA, zwf, speE, speF, pepN, pepA, pepB, pepD, SERAS9_RS04380, ggt, SERAS9_RS10525, SERAS9_RS10620, icd, gshB, gshA, SERAS9_RS07185, SERAS9_RS07590, gstA, SERAS9_RS15785, yfcG, SERAS9_RS21445, SERAS9_RS22665, gorA